Pathway: Two-component system - Pendulispora brunnea
KEGG pathway pbru02020
Organism: Pendulispora brunnea (Prokaryotes > Bacteria > Myxococcota > Pendulispora)
Projected from a reference pathway through KEGG orthologs, so not all of it need apply to this organism.
Only part of this genome's gene assignments is listed here.
Class: Environmental Information Processing > Signal transduction

Two-component signal transduction systems enable bacteria to sense, respond, and adapt to changes in their environment or in their intracellular state. Each two-component system consists of a sensor protein-histidine kinase (HK) and a response regulator (RR). In the prototypical two-component pathway, the sensor HK phosphorylates its own conserved His residue in response to a signal(s) in the environment. Subsequently, the phosphoryl group of HK is transferred onto a specific Asp residue on the RR. The activated RR can then effect changes in cellular physiology, often by regulating gene expression. Two-component pathways thus often enable cells to sense and respond to stimuli by inducing changes in transcription.

Genes:
* LZC95_32120: acetyl-CoA C-acetyltransferase [K00626; EC 2.3.1.9]
* glnD (LZC95_16130): [protein-PII] uridylyltransferase [K00990; EC 2.7.7.59]
* LZC95_23945: alkaline phosphatase [K01077; EC 3.1.3.1]
* LZC95_04595: glycoside hydrolase family 5 protein [K01179; EC 3.2.1.4]
* kdpA (LZC95_07600): potassium-transporting ATPase potassium-binding subunit [K01546]
* kdpB (LZC95_07595): potassium-transporting ATPase ATP-binding subunit [K01547; EC 7.2.2.6]
* kdpC (LZC95_07590): potassium-transporting ATPase KdpC subunit [K01548]
* wecB (LZC95_34795): UDP-N-acetylglucosamine 2-epimerase (non-hydrolysing) [K01791; EC 5.1.3.14]
* dnaA (LZC95_00005): chromosomal replication initiator protein [K02313]
* LZC95_12940: sigma-70 family RNA polymerase sigma factor [K02405]
* LZC95_06375: Flp family type IVb pilin [K02651]
* LZC95_07170: Flp family type IVb pilin [K02651]
* LZC95_14585: Flp family type IVb pilin [K02651]
* LZC95_14595: Flp family type IVb pilin [K02651]
* LZC95_22080: Flp family type IVb pilin [K02651]
* LZC95_23745: Flp family type IVb pilin [K02651]
* LZC95_23750: Flp family type IVb pilin [K02651]
* LZC95_33515: Flp family type IVb pilin [K02651]
* rpoN (LZC95_31840): RNA polymerase sigma-54 factor [K03092]
* LZC95_40760: chemotaxis protein CheA [K03407; EC 2.7.13.3]
* LZC95_12825: Do family serine endopeptidase [K04771; EC 3.4.21.107]
* LZC95_39235: trypsin-like peptidase domain-containing protein [K04771; EC 3.4.21.107]
* uraH (LZC95_04250): 5-hydroxyisourate hydrolase [K07127; EC 3.5.2.17]
* LZC95_05005: TolC family protein [K07796]
* LZC95_38605: M15 family metallopeptidase [K08641; EC 3.4.13.22]
* dctP (LZC95_42465): TRAP-type transport system periplasmic protein [K11688]
* LZC95_42455: TRAP transporter large permease [K11690]
